One subsystem of EMBL GEMs Marinobacter lutaoensis T5054, a genome-scale metabolic model of Marinobacter lutaoensis T5054: 3 reactions and 4 genes.
The model file names no subsystems; reactions are grouped by the subsystem or pathway that their identifiers have in BiGG, VMH, KEGG or MetaCyc, so a group may be only a fragment of its pathway.

1. Acyl-CoA dehydrogenase (butanoyl-CoA), EC 1.3.99.2
   Crotonoyl-CoA + H+ + NADH -> Butanoyl-CoA + NAD+  (cytosol)
   Genes: WP_076725392.1

2. Acyl-CoA dehydrogenase (hexanoyl-CoA), EC 1.3.1.44
   H+ + Trans-Hex-2-enoyl-CoA + NADH -> Hexanoyl-CoA (n-C6:0CoA) + NAD+  (cytosol)
   Genes: WP_076725392.1 or WP_076725797.1

3. Fatty acid  CoA ligase  tetradecanoate
   ATP + CoA + Tetradecanoate (n-C14:0) -> AMP + Diphosphate + Tetradecanoyl-CoA (n-C14:0CoA)  (cytosol)
   Genes: WP_076724195.1 or WP_076724203.1

Subsystem: Fatty Acid Degradation